Hepatitis C - Mirounga angustirostris (Northern elephant seal)
KEGG pathway mano05160
Organism: Mirounga angustirostris (Northern elephant seal) (Eukaryotes > Animals > Mammals > Carnivora)
Projected from a reference pathway through KEGG orthologs, so not all of it need apply to this organism.
Only part of this genome's gene assignments is listed here.
Class: Human Diseases > Infectious disease: viral

Hepatitis C virus (HCV) is a major cause of chronic liver disease. The HCV employ several strategies to perturb host cell immunity. After invasion, HCV RNA genome functions directly as an mRNA in the cytoplasm of the host cell and forms membrane-associated replication complexes along with non-structural proteins. Viral RNA can trigger the RIG-I pathway and interferon production during this process. Translated HCV protein products regulate immune response to inhibit the action of interferon. HCV core and NS5A proteins appear to be the most important molecules with regulatory functions that modulate transcription, cellular proliferation, and apoptosis.

Interactions and regulation (reference wiring, genes placed by orthology)
* 2-5A activates OAS2/OAS3/OAS1 and RNASEL.
* RIGI activates MAVS.
* MAVS indirectly activates CHUK/IKBKB/IKBKG.
* MAVS binds TRAF3.
* TRAF3 indirectly activates TBK1.
* TBK1 activates IRF3 by phosphorylation.
* IRF3 induces expression of IFNB1, IFNG, TNF and CXCL10.
* CHUK/IKBKB/IKBKG phosphorylates NFKBIA.
* NFKB1/RELA dissociates from NFKBIA.
* NFKB1/RELA induces expression of TNF and CXCL10.
* 123850986 [EIF2AK2] activates EIF2S1.
* 123850986 [EIF2AK2] activates CHUK/IKBKB/IKBKG by phosphorylation.
* TLR3 activates TICAM1.
* TICAM1 activates TRAF3 and the complex of TRAF6 + RIPK1.
* IFNB1 activates the complex of IFNAR1 + IFNAR2.
* The complex of IFNAR1 + IFNAR2 binds JAK1/TYK2.
* JAK1/TYK2 activates STAT1/STAT2 by phosphorylation.
* SOCS3 inhibits STAT1/STAT2.
* EGF activates EGFR.
* EGFR binds GRB2.
* GRB2 binds SOS1/SOS2.
* SOS1/SOS2 activates HRAS/KRAS/NRAS.
* HRAS/KRAS/NRAS activates BRAF/RAF1/ARAF.
* BRAF/RAF1/ARAF activates MAP2K1/MAP2K2.
* MAP2K1/MAP2K2 activates MAPK3/MAPK1 by phosphorylation.
* PIK3R2 group (PIK3R2, PIK3R1, PIK3R3, PIK3CD, PIK3CA, PIK3CB) activates Phosphatidylinositol-3,4,5-trisphosphate.
* Phosphatidylinositol-3,4,5-trisphosphate activates AKT3/AKT2/AKT1 by phosphorylation.
* AKT3/AKT2/AKT1 inhibits GSK3B, BAD and CDKN1A by phosphorylation.
* GSK3B inhibits CTNNB1.
* PPP2R1B group (PPP2R1B, PPP2R2D, PPP2R2A, PPP2R2C, PPP2R2B, PPP2CB, PPP2CA, 123856093 [PPP2R1]) indirectly inhibits STAT1/STAT2.
* PIAS1 inhibits STAT1/STAT2.
* YWHAQ group (YWHAQ, YWHAB, YWHAZ, YWHAE, YWHAG, YWHAH, 123837026 [YWHAB_Q_Z]) inhibits BRAF/RAF1/ARAF.
* TNF activates TNFRSF1A.
* TNFRSF1A binds TRADD.
* TRADD activates TRAF2 and FADD.
* TRAF2 indirectly activates CHUK/IKBKB/IKBKG.
* CHUK/IKBKB/IKBKG activates NFKBIA.
* FADD activates CASP8.
* CASP8 activates BID and CASP3.
* BID activates BAX and BAK1.
* BAK1 activates 123860422 [CYC].
* 123860422 [CYC] activates CASP9.
* CASP9 activates CASP3.
* BAX activates 123860422 [CYC].
* TP53 induces expression of CDKN1A.
* CDKN1A inhibits CDK2/CDK4/CDK6.
* CDK2/CDK4/CDK6 activates RB1.
* RB1 dissociates from E2F1/E2F2.
* PSME3/123845888 [PSME3] activates the complex of RXRA + NR1H3.
* The complex of RXRA + NR1H3 induces expression of CCND1, CDK4 and MYC.
* The complex of RXRA + PPARA induces expression of CCND1, CDK4 and MYC.
* FASLG activates FAS.
* FAS activates FADD.
* CFLAR inhibits CASP8.
* APAF1 binds CASP9.

Genes
* PIK3CD (123860097): phosphatidylinositol-4,5-bisphosphate 3-kinase catalytic subunit alpha/beta/delta [K00922; EC 2.7.1.153]
* PIK3CA (123863609): phosphatidylinositol-4,5-bisphosphate 3-kinase catalytic subunit alpha/beta/delta [K00922; EC 2.7.1.153]
* PIK3CB (123863778): phosphatidylinositol-4,5-bisphosphate 3-kinase catalytic subunit alpha/beta/delta [K00922; EC 2.7.1.153]
* RNASEL (123846148): ribonuclease L [K01165]
* APAF1 (123843398): apoptotic protease-activating factor [K02084]
* CDK4 (123843583): cyclin-dependent kinase 4 [K02089; EC 2.7.11.22]
* CDK6 (123835575): cyclin-dependent kinase 6 [K02091; EC 2.7.11.22]
* CTNNB1 (123863915): catenin beta 1 [K02105]
* BAD (123857011): Bcl-2-antagonist of cell death [K02158]
* BAX (123855844): apoptosis regulator BAX [K02159]
* CASP3 (123847841): caspase 3 [K02187; EC 3.4.22.56]
* CDK2 (123843652): cyclin-dependent kinase 2 [K02206; EC 2.7.11.22]
* FADD (123856859): FAS-associated death domain protein [K02373]
* NFKB1 (123848357): nuclear factor NF-kappa-B p105 subunit [K02580]
* PIK3R2 (123833933): phosphoinositide-3-kinase regulatory subunit alpha/beta/delta [K02649]
* PIK3R1 (123858722): phosphoinositide-3-kinase regulatory subunit alpha/beta/delta [K02649]
* PIK3R3 (123859654): phosphoinositide-3-kinase regulatory subunit alpha/beta/delta [K02649]
* HRAS (123856809): GTPase HRas [K02833]
* RIPK1 (123837509): receptor-interacting serine/threonine-protein kinase 1 [K02861; EC 2.7.11.1]
* GSK3B (123863417): glycogen synthase kinase 3 beta [K03083; EC 2.7.11.26]
* SOS1 (123851004): son of sevenless [K03099]
* SOS2 (123861572): son of sevenless [K03099]
* TNF (123836918): tumor necrosis factor superfamily, member 2 [K03156]
* TNFRSF1A (123844043): tumor necrosis factor receptor superfamily member 1A [K03158]
* TRADD (123855376): tumor necrosis factor receptor type 1-associated DEATH domain protein [K03171]
* TRAF2 (123850162): TNF receptor-associated factor 2 [K03173; EC 2.3.2.27]
* TRAF3 (123861941): TNF receptor-associated factor 3 [K03174]
* TRAF6 (123857227): TNF receptor-associated factor 6 [K03175; EC 2.3.2.27]
* EIF2S1 (123861707): translation initiation factor 2 subunit 1 [K03237]
* EIF3E (123858800): translation initiation factor 3 subunit E [K03250]
* 123856093: serine/threonine-protein phosphatase 2A regulatory subunit A [K03456]
* PPP2R1B (123857823): serine/threonine-protein phosphatase 2A regulatory subunit A [K03456]
* PPP2R2D (123846956): serine/threonine-protein phosphatase 2A regulatory subunit B [K04354]
* PPP2R2A (123848042): serine/threonine-protein phosphatase 2A regulatory subunit B [K04354]
* PPP2R2C (123848731): serine/threonine-protein phosphatase 2A regulatory subunit B [K04354]
* PPP2R2B (123857698): serine/threonine-protein phosphatase 2A regulatory subunit B [K04354]
* EGF (123848320): epidermal growth factor [K04357]
* EGFR (123835739): epidermal growth factor receptor [K04361; EC 2.7.10.1]
* GRB2 (123853774): growth factor receptor-bound protein 2 [K04364]
* BRAF (123835238): B-Raf proto-oncogene serine/threonine-protein kinase [K04365; EC 2.7.11.1]
* RAF1 (123833543): RAF proto-oncogene serine/threonine-protein kinase [K04366; EC 2.7.11.1]
* MAP2K1 (123861074): mitogen-activated protein kinase kinase 1 [K04368; EC 2.7.12.2]
* MAP2K2 (123834235): mitogen-activated protein kinase kinase 2 [K04369; EC 2.7.12.2]
* MAPK3 (123844599): mitogen-activated protein kinase 1/3 [K04371; EC 2.7.11.24]
* MAPK1 (123852845): mitogen-activated protein kinase 1/3 [K04371; EC 2.7.11.24]
* MYC (123858719): Myc proto-oncogene protein [K04377]
* PPP2CB (123847917): serine/threonine-protein phosphatase 2A catalytic subunit [K04382; EC 3.1.3.16]
* PPP2CA (123856477): serine/threonine-protein phosphatase 2A catalytic subunit [K04382; EC 3.1.3.16]
* FASLG (123845410): tumor necrosis factor ligand superfamily member 6 [K04389]
* FAS (123846379): tumor necrosis factor receptor superfamily member 6 [K04390]
* CASP8 (123838954): caspase 8 [K04398; EC 3.4.22.61]
* CASP9 (123860046): caspase 9 [K04399; EC 3.4.22.62]
* TP53 (123854560): tumor protein p53 [K04451]
* AKT3 (123846295): RAC serine/threonine-protein kinase [K04456; EC 2.7.11.1]
* AKT2 (123855664): RAC serine/threonine-protein kinase [K04456; EC 2.7.11.1]
* AKT1 (123861962): RAC serine/threonine-protein kinase [K04456; EC 2.7.11.1]
* CHUK (123846760): inhibitor of nuclear factor kappa-B kinase subunit alpha [K04467; EC 2.7.11.10]
* CCND1 (123856862): G1/S-specific cyclin-D1 [K04503]
* IFNG (123838392): interferon gamma [K04687]
* STAT3 (123854719): signal transducer and activator of transcription 3 [K04692]
* SOCS3 (123853711): suppressor of cytokine signaling 3 [K04696]
* PIAS1 (123861059): E3 SUMO-protein ligase PIAS1 [K04706; EC 2.3.2.-]
* CFLAR (123838955): CASP8 and FADD-like apoptosis regulator [K04724]
* BID (123841914): BH3 interacting domain death agonist [K04726]
* NFKBIA (123861526): NF-kappa-B inhibitor alpha [K04734]
* RELA (123856953): transcription factor p65 [K04735]
* IFNAR1 (123863223): interferon receptor 1 [K05130]
* IFNAR2 (123863225): interferon receptor 2 [K05131]
* TLR3 (123847859): toll-like receptor 3 [K05401]
* TBK1 (123843552): TANK-binding kinase 1 [K05410; EC 2.7.11.10]
* IRF3 (123855873): interferon regulatory factor 3 [K05411]
* IFNB1 (123849355): interferon beta [K05415]
* TICAM1 (123834212): toll-like receptor adapter molecule 1 [K05842]
* CLDN14 (123834435): claudin [K06087]
* CLDN8 (123834469): claudin [K06087]
* CLDN11 (123834596): claudin [K06087]
* CLDN18 (123834666): claudin [K06087]
* CLDN2 (123834772): claudin [K06087]
* CLDN12 (123835596): claudin [K06087]
* CLDN20 (123836764): claudin [K06087]
* CLDN10 (123838766): claudin [K06087]
* CLDN17 (123841696): claudin [K06087]
* 123841992: claudin [K06087]
* CLDN9 (123842297): claudin [K06087]
* CLDN6 (123842308): claudin [K06087]
* 123842570: claudin [K06087]
* CLDN3 (123842877): claudin [K06087]
* CLDN34 (123843341): claudin [K06087]
* CLDN4 (123844733): claudin [K06087]
* CLDN15 (123844778): claudin [K06087]
* CLDN23 (123847391): claudin [K06087]
* CLDN5 (123852802): claudin [K06087]
* CLDN7 (123854632): claudin [K06087]
* CLDN25 (123856780): claudin [K06087]
* CLDN19 (123858386): claudin [K06087]
* CLDN16 (123862869): claudin [K06087]
* CLDN1 (123863517): claudin [K06087]
* OCLN (123858827): occludin [K06088]
* RB1 (123839719): retinoblastoma-associated protein [K06618]
* CDKN1A (123837689): cyclin-dependent kinase inhibitor 1A [K06625]
* YWHAE (123854382): 14-3-3 protein epsilon [K06630]
* 123845888: proteasome activator subunit 3 (PA28 gamma) [K06698]
* PSME3 (123853965): proteasome activator subunit 3 (PA28 gamma) [K06698]
* IKBKB (123847978): inhibitor of nuclear factor kappa-B kinase subunit beta [K07209; EC 2.7.11.10]
* IKBKG (123851030): inhibitor of nuclear factor kappa-B kinase subunit gamma [K07210]
* PPARA (123843139): peroxisome proliferator-activated receptor alpha [K07294]
* KRAS (123840607): GTPase KRas [K07827]
* NRAS (123859231): GTPase NRas [K07828]
* RXRA (123850133): retinoid X receptor alpha [K08524]
* NR1H3 (123857171): liver X receptor alpha [K08536]
* 123860422: cytochrome c-like [K08738]
* ARAF (123846017): A-Raf proto-oncogene serine/threonine-protein kinase [K08845; EC 2.7.11.1]
* E2F2 (123859973): transcription factor E2F2 [K09389]
* JAK1 (123859527): Janus kinase 1 [K11217; EC 2.7.10.2]
* TYK2 (123834094): non-receptor tyrosine-protein kinase TYK2 [K11219; EC 2.7.10.2]
* STAT1 (123839005): signal transducer and activator of transcription 1 [K11220]
* STAT2 (123843626): signal transducer and activator of transcription 2 [K11221]
* RIGI (123849704): ATP-dependent RNA helicase DDX58 [K12646; EC 5.6.2.6]
* MAVS (123851592): mitochondrial antiviral-signaling protein [K12648]
* CXCL10 (123848491): C-X-C motif chemokine 10 [K12671]
* SCARB1 (123853150): scavenger receptor class B, member 1 [K13885]
* BAK1 (123837644): Bcl-2 homologous antagonist/killer [K14021]
* OAS2 (123853056): 2'-5'-oligoadenylate synthetase [K14216; EC 2.7.7.84]
* OAS3 (123853057): 2'-5'-oligoadenylate synthetase [K14216; EC 2.7.7.84]
* OAS1 (123853058): 2'-5'-oligoadenylate synthetase [K14216; EC 2.7.7.84]
* MX1 (123863169): interferon-induced GTP-binding protein Mx [K14754]
* MX2 (123863170): interferon-induced GTP-binding protein Mx [K14754]
* RSAD2 (123850800): radical S-adenosyl methionine domain-containing protein 2 [K15045]
* 123850986: eukaryotic translation initiation factor 2-alpha kinase 2 [K16195; EC 2.7.11.1]
* 123837026: 14-3-3 protein beta/theta/zeta [K16197]
* YWHAQ (123850811): 14-3-3 protein beta/theta/zeta [K16197]
* YWHAB (123851816): 14-3-3 protein beta/theta/zeta [K16197]
* YWHAZ (123858835): 14-3-3 protein beta/theta/zeta [K16197]
* YWHAG (123844761): 14-3-3 protein gamma/eta [K16198]
* YWHAH (123852884): 14-3-3 protein gamma/eta [K16198]
* E2F1 (123852098): transcription factor E2F1 [K17454]
